Adenosylcobalamin biosynthesis in Tepidimonas thermarum

Class: Cofactor biosynthesis. Proteins placed by automatic annotation (unreviewed entries).

Sub-pathway: cob(II)yrinate a,c-diamide from precorrin-2 (aerobic route)
Step 1 of 10: precorrin-2 C(20)-methyltransferase (EC 2.1.1.130). Genes: cobI (Tther_02123, A0A554WXU0)
  precorrin-2 + S-adenosyl-L-methionine = precorrin-3A + S-adenosyl-L-homocysteine + H(+) [RHEA:16841]

Sub-pathway: adenosylcobalamin from cob(II)yrinate a,c-diamide
Step 2 of 7: corrinoid adenosyltransferase (EC 2.5.1.17). Genes: cobO (Tther_02116, A0A554WXT6)
  2 cob(II)alamin + reduced [electron-transfer flavoprotein] + 2 ATP = 2 adenosylcob(III)alamin + 2 triphosphate + oxidized [electron-transfer flavoprotein] + 3 H(+) [RHEA:28671]
  2 cob(II)yrinate a,c diamide + reduced [electron-transfer flavoprotein] + 2 ATP = 2 adenosylcob(III)yrinate a,c-diamide + 2 triphosphate + oxidized [electron-transfer flavoprotein] + 3 H(+) [RHEA:11528]
Step 5 of 7: adenosylcobinamide-phosphate guanylyltransferase (EC 2.7.7.62); adenosylcobinamide kinase (EC 2.7.1.156). Genes: cobP (Tther_02131, A0A554WXU6)
  adenosylcob(III)inamide phosphate + GTP + H(+) = adenosylcob(III)inamide-GDP + diphosphate [RHEA:22712]
  adenosylcob(III)inamide + ATP = adenosylcob(III)inamide phosphate + ADP + H(+) [RHEA:15769]
  adenosylcob(III)inamide + GTP = adenosylcob(III)inamide phosphate + GDP + H(+) [RHEA:15765]
Step 7 of 7: adenosylcobinamide-GDP ribazoletransferase (EC 2.7.8.26). Genes: cobV (Tther_02271, A0A554WX86)
  alpha-ribazole 5'-phosphate + adenosylcob(III)inamide-GDP = adenosylcob(III)alamin 5'-phosphate + GMP + H(+) [RHEA:23560]
  alpha-ribazole + adenosylcob(III)inamide-GDP = adenosylcob(III)alamin + GMP + H(+) [RHEA:16049]

Not placed at a step:
Other members. Genes: cobD (Tther_02275, A0A554WX89), cobQ (Tther_02273, A0A554WX94), cobK (Tther_02121, A0A554WXT1), cobL (Tther_02120, A0A554WXT3), cobM (Tther_02118, A0A554WXT4), cobJ (Tther_02122, A0A554WXU3), cobH (Tther_02124, A0A554WXU9), cbiB (Tther_00618, A0A554X673)
